Organism: Gossypium hirsutum
Source: MapMan bin assignment (PLAZA 5.0)

Regulatory factor (6):
Gohir.D07G090325 Gohir.D08G096333 Gohir.D05G141000 Gohir.A05G138800 Gohir.A06G193900 Gohir.D06G201700

Regulatory factor (2):
Gohir.A05G114100, Gohir.D05G114500

MapMan bin: Coenzyme metabolism > tetrapyrrol biosynthesis > 5-aminolevulinic acid formation > glutamyl-tRNA reductase regulation
Identifier: 7.12.1.3
Parent bin: Coenzyme metabolism > tetrapyrrol biosynthesis > 5-aminolevulinic acid formation
Child terms with annotated genes: Coenzyme metabolism > tetrapyrrol biosynthesis > 5-aminolevulinic acid formation > glutamyl-tRNA reductase regulation > regulatory factor (FLU) (6); Coenzyme metabolism > tetrapyrrol biosynthesis > 5-aminolevulinic acid formation > glutamyl-tRNA reductase regulation > regulatory factor (GluTRBP) (2)
